Organism: Vaccinium macrocarpon
Source: MapMan bin assignment (PLAZA 5.0)

Proton:monovalent cation antiporter (19):
vmacro05976, vmacro16515, vmacro15232, vmacro15231, vmacro20130, vmacro15230, vmacro06912, vmacro00231, vmacro13998, vmacro02912, vmacro11421, vmacro18677, vmacro02913, vmacro03965, vmacro13682, vmacro20505, vmacro02921, vmacro13997, vmacro20329

Proton:potassium cation antiporter (6):
vmacro20955, vmacro09883, vmacro13307, vmacro13309, vmacro01904, vmacro06281

MapMan bin: Solute transport > carrier-mediated transport > CPA superfamily > CPA-2 family
Identifier: 24.2.8.2
Parent bin: Solute transport > carrier-mediated transport > CPA superfamily
Child terms with annotated genes: Solute transport > carrier-mediated transport > CPA superfamily > CPA-2 family > proton:monovalent cation antiporter (CHX) (19); Solute transport > carrier-mediated transport > CPA superfamily > CPA-2 family > proton:potassium cation antiporter (KEA) (6)
